EMBL GEMs Devosia chinhatensis IPL18: Transport, Outer Membrane Porin
Organism: Devosia chinhatensis IPL18
73 reactions and 3 genes.
The model file names no subsystems; reactions are grouped by the subsystem or pathway that their identifiers have in BiGG, VMH, KEGG or MetaCyc, so a group may be only a fragment of its pathway.

1. 23cAMP transport via diffusion (extracellular to periplasm) (23CAMPtex)
   2',3'-Cyclic AMP [extracellular space] <=> 2',3'-Cyclic AMP [periplasm]

2. 23cCMP transport via diffusion (extracellular to periplasm) (23CCMPtex)
   2',3'-Cyclic CMP [extracellular space] <=> 2',3'-Cyclic CMP [periplasm]

3. 23cGMP transport via diffusion (extracellular to periplasm) (23CGMPtex)
   2',3'-Cyclic GMP [extracellular space] <=> 2',3'-Cyclic GMP [periplasm]

4. 23cUMP transport via diffusion (extracellular to periplasm) (23CUMPtex)
   2',3'-Cyclic UMP [extracellular space] <=> 2',3'-Cyclic UMP [periplasm]

5. Acetate transport via diffusion (extracellular to periplasm) (ACtex)
   Acetate [extracellular space] <=> Acetate [periplasm]
   Genes: WP_046103283.1 or WP_084619945.1

6. Agmatine transport via diffusion (extracellular to periplasm) (AGMtex)
   Agmatine [extracellular space] <=> Agmatine [periplasm]

7. L-alanine transport via diffusion (extracellular to periplasm) (ALAtex)
   L-Alanine [extracellular space] <=> L-Alanine [periplasm]

8. GlcNAc-anhMurNAc transport via diffusion (extracellular to periplasm) (ANHGMtex)
   N-Acetyl-D-glucosamine(anhydrous)N-Acetylmuramic acid [extracellular space] <=> N-Acetyl-D-glucosamine(anhydrous)N-Acetylmuramic acid [periplasm]

9. L-arabinose transport via diffusion (extracellular to periplasm) (ARBtex)
   L-Arabinose [extracellular space] <=> L-Arabinose [periplasm]

10. L-arginine transport via diffusion (extracellular to periplasm) (ARGtex)
   L-Arginine [extracellular space] <=> L-Arginine [periplasm]

11. Arsenite transport via diffusion (extracellular to periplasm) (ASO3tex)
   Arsenite [extracellular space] <=> Arsenite [periplasm]

12. L-aspartate transport via diffusion (extracellular to periplasm) (ASPtex)
   L-Aspartate [extracellular space] <=> L-Aspartate [periplasm]

13. Butyrate transport via diffusion (extracellular to periplasm) (BUTtex)
   Butyrate (n-C4:0) [extracellular space] <=> Butyrate (n-C4:0) [periplasm]
   Genes: WP_046103283.1 or WP_084619945.1

14. Calcium (Ca+2) transport via diffusion (extracellular to periplasm) (CA2tex), EC 3.6.3.8
   Calcium [extracellular space] <=> Calcium [periplasm]
   Genes: WP_046103283.1 or WP_084619945.1

15. Cadmium (Cd+2) transport via diffusion (extracellular to periplasm) (CD2tex)
   Cadmium [extracellular space] <=> Cadmium [periplasm]
   Genes: WP_046103283.1 or WP_084619945.1

16. Choline transport via diffusion (extracellular to periplasm) (CHLtex)
   Choline [extracellular space] <=> Choline [periplasm]

17. Chloride (Cl-1) transport via diffusion (extracellular to periplasm) (CLtex)
   Chloride [extracellular space] <=> Chloride [periplasm]
   Genes: WP_046103283.1 or WP_084619945.1

18. CO2 transport via diffusion (extracellular to periplasm) (CO2tex)
   CO2 [extracellular space] <=> CO2 [periplasm]
   Genes: WP_046103283.1 or WP_084619945.1

19. Cobalt (Co+2) transport via diffusion (extracellular to periplasm) (COBALT2tex)
   Co2+ [extracellular space] <=> Co2+ [periplasm]
   Genes: WP_046103283.1 or WP_084619945.1

20. Copper (Cu+2) transport via diffusion (extracellular to periplasm) (CU2tex)
   Cu2+ [extracellular space] <=> Cu2+ [periplasm]
   Genes: WP_046103283.1 or WP_084619945.1

21. L-cysteine transport via diffusion (extracellular to periplasm) (CYStex)
   L-Cysteine [extracellular space] <=> L-Cysteine [periplasm]

22. Ethanol transport via diffusion (extracellular to periplasm) (ETOHtex)
   Ethanol [extracellular space] <=> Ethanol [periplasm]
   Genes: WP_046103283.1 or WP_084619945.1

23. Iron (II) transport via diffusion (extracellular to periplasm) (FE2tex)
   Fe2+ [extracellular space] <=> Fe2+ [periplasm]
   Genes: WP_046103283.1 or WP_084619945.1

24. Iron (III) transport via diffusion (extracellular to periplasm) (FE3tex)
   Fe3+ [extracellular space] <=> Fe3+ [periplasm]
   Genes: WP_046103283.1 or WP_084619945.1

25. Formamide transport via diffusion extracellular to periplasm (FOAMtex)
   Formamide [extracellular space] <=> Formamide [periplasm]

26. Formate transport via diffusion (extracellular to periplasm) (FORtex)
   Formate [extracellular space] <=> Formate [periplasm]
   Genes: WP_046103283.1 or WP_084619945.1

27. D-fructuronate transport via diffusion (extracellular) (FRUURtex)
   D-Fructuronate [extracellular space] <=> D-Fructuronate [periplasm]

28. Glycero-3-phosphocholine transport via diffusion (extracellular to periplasm) (G3PCtex)
   Sn-Glycero-3-phosphocholine [extracellular space] <=> Sn-Glycero-3-phosphocholine [periplasm]

29. Glycero-3-phospho-1-inositol transport via diffusion (extracellular to periplasm) (G3PItex)
   Sn-Glycero-3-phospho-1-inositol [extracellular space] <=> Sn-Glycero-3-phospho-1-inositol [periplasm]

30. Glycerophosphserine transport via diffusion (extracellular to periplasm) (G3PStex)
   Glycerophosphoserine [extracellular space] <=> Glycerophosphoserine [periplasm]

31. Beta D-galactose transport via diffusion (extracellular to periplasm) (GALBDtex)
   Beta D-Galactose [extracellular space] <=> Beta D-Galactose [periplasm]

32. L-galactonate transport via diffusion (extracellular to periplasm) (GALCTNLtex)
   L-Galactonate [extracellular space] <=> L-Galactonate [periplasm]

33. D-galacturonate transport via diffusion (extracellular to periplasm) (GALURtex)
   D-Galacturonate [extracellular space] <=> D-Galacturonate [periplasm]
   Genes: WP_046103283.1 or WP_084619945.1

34. D-glucuronat transport via diffusion (extracellular to periplasm) (GLCURtex)
   D-Glucuronate [extracellular space] <=> D-Glucuronate [periplasm]
   Genes: WP_046103283.1 or WP_084619945.1

35. Glycerol-2-phosphate transport via diffusion (extracellular to periplasm) (GLYC2Ptex)
   Glycerol 2-phosphate [extracellular space] <=> Glycerol 2-phosphate [periplasm]

36. Glycerol transport via diffusion (extracellular to periplasm) (GLYCtex)
   Glycerol [extracellular space] <=> Glycerol [periplasm]
   Genes: WP_046103283.1 or WP_084619945.1

37. Glycine transport via diffusion (extracellular to periplasm) (GLYtex)
   Glycine [extracellular space] <=> Glycine [periplasm]

38. H2O transport via diffusion (extracellular to periplasm) (H2Otex)
   H2O [extracellular space] <=> H2O [periplasm]
   Genes: WP_046103283.1 or WP_046105440.1 or WP_084619945.1 (can also be spontaneous)

39. Hydrogen transport via diffusion (extracellular to periplasm) (H2tex)
   H2 [extracellular space] <=> H2 [periplasm]
   Genes: WP_046103283.1 or WP_084619945.1

40. L-histidine transport via diffusion (extracellular to periplasm) (HIStex)
   L-Histidine [extracellular space] <=> L-Histidine [periplasm]

41. L-homoserine transport via diffusion (extracellular to periplasm) (HOMtex)
   L-Homoserine [extracellular space] <=> L-Homoserine [periplasm]

42. Proton transport via diffusion (extracellular to periplasm) (Htex)
   H+ [extracellular space] <=> H+ [periplasm]
   Genes: WP_046103283.1 or WP_084619945.1

43. Hexanoate transport via diffusion (extracellular to periplasm) (HXAtex)
   Hexanoate (n-C6:0) [extracellular space] <=> Hexanoate (n-C6:0) [periplasm]

44. Hypoxanthine transport via diffusion (extracellular to periplasm) (HYXNtex)
   Hypoxanthine [extracellular space] <=> Hypoxanthine [periplasm]
   Genes: WP_046103283.1 or WP_084619945.1

45. L-isoleucine transport via diffusion (extracellular to periplasm) (ILEtex)
   L-Isoleucine [extracellular space] <=> L-Isoleucine [periplasm]
   Genes: WP_046103283.1 or WP_084619945.1

46. Potassium transport via diffusion (extracellular to periplasm) (Ktex)
   Potassium [extracellular space] <=> Potassium [periplasm]
   Genes: WP_046103283.1 or WP_084619945.1

47. L-leucine transport via diffusion (extracellular to periplasm) (LEUtex)
   L-Leucine [extracellular space] <=> L-Leucine [periplasm]
   Genes: WP_046103283.1 or WP_084619945.1

48. L-lysine transport via diffusion (extracellular to periplasm) (LYStex)
   L-Lysine [extracellular space] <=> L-Lysine [periplasm]
   Genes: WP_046103283.1 or WP_084619945.1

49. Methanol transport via diffusion (extracellular to periplasm) (MEOHtex)
   Methanol [extracellular space] <=> Methanol [periplasm]
   Genes: WP_046103283.1 or WP_084619945.1

50. L-methionine transport via diffusion (extracellular to periplasm) (METtex)
   L-Methionine [extracellular space] <=> L-Methionine [periplasm]

51. Magnesium (Mg+2) transport via diffusion (extracellular to periplasm) (MG2tex)
   Magnesium [extracellular space] <=> Magnesium [periplasm]
   Genes: WP_046103283.1 or WP_084619945.1

52. Manganese (Mn+2) transport via diffusion (extracellular to periplasm) (MNtex)
   Mn2+ [extracellular space] <=> Mn2+ [periplasm]
   Genes: WP_046103283.1 or WP_084619945.1

53. Molybdate transport via diffusion (extracellular to periplasm) (MOBDtex)
   Molybdate [extracellular space] <=> Molybdate [periplasm]
   Genes: WP_046103283.1 or WP_084619945.1

54. Sodium transport via diffusion (extracellular to periplasm) (NAtex)
   Sodium [extracellular space] <=> Sodium [periplasm]
   Genes: WP_046103283.1 or WP_084619945.1

55. Ammonia transport via diffusion (extracellular to periplasm) (NH4tex)
   Ammonium [extracellular space] <=> Ammonium [periplasm]
   Genes: WP_046103283.1 or WP_084619945.1 (can also be spontaneous)

56. Nickel transport via diffusion (extracellular to periplasm) (NI2tex)
   Nickel [extracellular space] <=> Nickel [periplasm]
   Genes: WP_046103283.1 or WP_084619945.1

57. Nitrite transport via diffusion (extracellular to periplasm) (NO2tex)
   Nitrite [extracellular space] <=> Nitrite [periplasm]
   Genes: WP_046103283.1 or WP_084619945.1

58. Nitrate transport via diffusion (extracellular to periplasm) (NO3tex)
   Nitrate [extracellular space] <=> Nitrate [periplasm]
   Genes: WP_046103283.1 or WP_084619945.1

59. Oxaloacetate transport via diffusion extracellular to periplasm (OAAtex), EC 5.3.2.2
   Oxaloacetate [extracellular space] <=> Oxaloacetate [periplasm]

60. Ornithine transport via diffusion (extracellular to periplasm) (ORNtex)
   Ornithine [extracellular space] <=> Ornithine [periplasm]

61. Phosphate transport via diffusion (extracellular to periplasm) (PItex)
   Phosphate [extracellular space] <=> Phosphate [periplasm]
   Genes: WP_046103283.1 or WP_084619945.1

62. Propionate transport via diffusion (PPAtex)
   Propionate (n-C3:0) [extracellular space] <=> Propionate (n-C3:0) [periplasm]
   Genes: WP_046103283.1 or WP_084619945.1

63. L-Prolinylglycine transport via diffusion (extracellular to periplasm) (PROGLYtex)
   L-Prolinylglycine [extracellular space] <=> L-Prolinylglycine [periplasm]

64. L-proline transport via diffusion (extracellular to periplasm) (PROtex)
   L-Proline [extracellular space] <=> L-Proline [periplasm]

65. Pyruvate transport via diffusion (extracellular to periplasm) (PYRtex)
   Pyruvate [extracellular space] <=> Pyruvate [periplasm]
   Genes: WP_046103283.1 or WP_084619945.1

66. Ribose transport via diffusion (extracellular to periplasm) (RIBtex)
   D-Ribose [extracellular space] <=> D-Ribose [periplasm]

67. Sulfite transport via diffusion (extracellular to periplasm) (SO3tex)
   Sulfite [extracellular space] <=> Sulfite [periplasm]
   Genes: WP_046103283.1 or WP_084619945.1

68. Sulfate transport via diffusion (extracellular to periplasm) (SO4tex)
   Sulfate [extracellular space] <=> Sulfate [periplasm]
   Genes: WP_046103283.1 or WP_084619945.1

69. Taurine transport via diffusion (extracellular to periplasm) (TAURtex)
   Taurine [extracellular space] <=> Taurine [periplasm]
   Genes: WP_046103283.1 or WP_084619945.1

70. Thiosulfate transport via diffusion (extracellular to periplasm) (TSULtex)
   Thiosulfate [extracellular space] <=> Thiosulfate [periplasm]
   Genes: WP_046103283.1 or WP_084619945.1

71. L-tyrosine transport via diffusion (extracellular to periplasm) (TYRtex)
   L-Tyrosine [extracellular space] <=> L-Tyrosine [periplasm]

72. L-valine transport via diffusion (extracellular to periplasm) (VALtex)
   L-Valine [extracellular space] <=> L-Valine [periplasm]
   Genes: WP_046103283.1 or WP_084619945.1

73. Zinc (Zn+2) transport via diffusion (extracellular to periplasm) (Zn2tex)
   Zinc [extracellular space] <=> Zinc [periplasm]
   Genes: WP_046103283.1 or WP_084619945.1